Glutathione metabolism in Ophiocordyceps camponoti-floridani

Class: Sulfur metabolism. Proteins placed by automatic annotation (unreviewed entries).

Member: gamma-glutamyltransferase (EC 2.3.2.2); glutathione gamma-glutamate hydrolase (EC 3.4.19.13). Genes: GQ602_006740 (A0A8H4Q1Z3)
  an N-terminal (5-L-glutamyl)-[peptide] + an alpha-amino acid = 5-L-glutamyl amino acid + an N-terminal L-alpha-aminoacyl-[peptide] [RHEA:23904]
  glutathione + H2O = L-cysteinylglycine + L-glutamate [RHEA:28807]
  an S-substituted glutathione + H2O = an S-substituted L-cysteinylglycine + L-glutamate [RHEA:59468]
